Organism: Mus musculus (translated from human by orthology)
Evidence: text mining, prediction, high-throughput screens or automatic expansion of pathway diagrams; not curated as such by hand

Text-mined or predicted regulation:
Transcription factors without a cited paper, each regulates transcription of [this gene product]: Arnt, Bmal1, Foxa2, Lhx2, Mafb, Nanog, Nme2, Onecut1, Otx2, Pax6, Pou4f2, Pou5f1, Sox2, Zfp273, Zfp457, Zfp58, Zfp595, Zfp708, Zfp738, Zfp85, Znf728 [ReMap, DoRothEA confidence D]; E2f4 [RegNetwork, TRED, DoRothEA confidence D]; Eomes [ARACNe-GTEx, ReMap, DoRothEA confidence C]; Mafk [HOCOMOCO, ReMap, DoRothEA confidence C]; Stat1 [PAZAR, DoRothEA confidence D]

Target: Ppp2r2b
Identifier: Q6ZWR4
Protein name: Serine/threonine-protein phosphatase 2A 55 kDa regulatory subunit B beta isoform